Lipoprotein biosynthesis (signal peptide cleavage) in Modestobacter roseus

Class: Protein modification. Proteins placed by automatic annotation (unreviewed entries).

Other members. Genes: lspA (JD78_00910, A0A562IN03)
